A KEGG organism pathway
Organism: Caldithrix abyssi (Prokaryotes > Bacteria > Calditrichota > Caldithrix)
Genes are placed on KEGG's reference pathway by orthology. The organism may not use every step.

Interactions and regulation (reference wiring, genes placed by orthology)
Key: -> activation, -| inhibition, => induced expression, =| repressed expression, --- binding, -+- dissociation, ..> indirect effect, -/- lost interaction, ... state change.
Cabys_978 [vanRB] => Cabys_655 [vanX]

Genes
mraY (Cabys_1167): mraY Phospho-N-acetylmuramoyl-pentapeptide-transferase [K01000; EC 2.7.8.13]
Cabys_743: alanine racemase [K01775; EC 5.1.1.1]
ddl (Cabys_1429): ddl D-alanine-D-alanine ligase [K01921; EC 6.3.2.4]
Cabys_1166: UDP-N-acetylmuramoyl-tripeptide--D-alanyl-D-alanine ligase [K01929; EC 6.3.2.10]
Cabys_2078: UDP-N-acetylmuramyl pentapeptide synthase [K01929; EC 6.3.2.10]
murG (Cabys_1170): murG UDP-N-acetylglucosamine-N-acetylmuramylpentapeptide N-acetylglucosamine transferase [K02563; EC 2.4.1.227]
Cabys_655: D-alanyl-D-alanine dipeptidase [K08641; EC 3.4.13.22]
Cabys_978: two-component system, OmpR family, response regulator VanR [K18344]

This pathway is Vancomycin resistance - Caldithrix abyssi.
KEGG pathway caby01502
Class: Human Diseases > Drug resistance: antimicrobial
